MapMan bin: Protein homeostasis > protein quality control > ER Quality Control (ERQC) machinery > calnexin/calreticulin chaperone system > CNX-CRT cycle > lectin chaperone (CRT)
Species: Lupinus albus
Database: MapMan bin assignment (PLAZA 5.0)
Identifier: 19.1.1.1.1.2
Parent bin: Protein homeostasis > protein quality control > ER Quality Control (ERQC) machinery > calnexin/calreticulin chaperone system > CNX-CRT cycle

Genes assigned to this bin (5):
Lalb_Chr02g0147851, Lalb_Chr21g0310331, Lalb_Chr06g0167481, Lalb_Chr19g0138391, Lalb_Chr03g0038071
